One subsystem of EMBL GEMs Ehrlichia canis str Jake, a genome-scale metabolic model of Ehrlichia canis str Jake: 9 reactions and 5 genes.
The model file names no subsystems; reactions are grouped by the subsystem or pathway that their identifiers have in BiGG, VMH, KEGG or MetaCyc, so a group may be only a fragment of its pathway.

- 2-Amino-4-hydroxy-6-(erythro-1,2,3-trihydroxypropyl)dihydropteridine triphosphate + 3 H2O => Dihydroneopterin + 2 H+ + 3 Phosphate in the cytosol. Alkaline phosphatase  Dihydroneopterin (EC 3.1.3.1), no gene assigned.
- ATP + Formate + 5,6,7,8-Tetrahydrofolate => 10-Formyltetrahydrofolate + ADP + Phosphate in the cytosol. Formate-tetrahydrofolate ligase (EC 6.3.4.3), encoded by WP_011304789.1.
- H2O + 5,10-Methenyltetrahydrofolate <=> 10-Formyltetrahydrofolate + H+ in the cytosol. Methenyltetrahydrofolate cyclohydrolase (EC 3.5.4.9), encoded by WP_011304789.1.
- Glycolaldehyde + H2O + NAD+ => Glycolate + 2 H+ + NADH in the cytosol. Glycolaldehyde dehydrogenase (EC 1.2.1.21), no gene assigned.
- ATP + 2 Amino 4 hydroxy 6 hydroxymethyl 7 8 dihydropteridine => AMP + H+ + 2 Amino 4 hydroxy 6 hydroxymethyl 7 8 dihydropteridine diphosphate in the cytosol. 2-amino-4-hydroxy-6-hydroxymethyldihydropteridine diphosphokinase, encoded by WP_052278608.1.
- 4-Aminobenzoate + 2 Amino 4 hydroxy 6 hydroxymethyl 7 8 dihydropteridine diphosphate => Dihydropteroate + Diphosphate in the cytosol. Dihydropteroate synthase (EC 2.5.1.15), encoded by WP_011304744.1.
- 5,10-Methylenetetrahydrofolate + NADP+ <=> 5,10-Methenyltetrahydrofolate + NADPH in the cytosol. Methylenetetrahydrofolate dehydrogenase (NADP) (EC 1.5.1.5), encoded by WP_011304789.1.
- H2O + 5,10-Methenyltetrahydrofolate => 5-Formyltetrahydrofolate + H+ in the cytosol. Tetrahydrofolate aminomethyltransferase (EC 2.1.2.10), encoded by WP_011304801.1.
- 5-Formyltetrahydrofolate + ATP => ADP + 5,10-Methenyltetrahydrofolate + Phosphate in the cytosol. 5 formethyltetrahydrofolate cyclo ligase (EC 6.3.3.2), encoded by WP_011304607.1.

Subsystem: Folate Metabolism